Triacylglycerol biosynthesis in Drosophila sechellia

Class: Glycerolipid metabolism. Proteins placed by automatic annotation (unreviewed entries).

Member: diacylglycerol O-acyltransferase (EC 2.3.1.20); long-chain-alcohol O-fatty-acyltransferase (EC 2.3.1.75). Genes: Dsec\GM17057 (Dsec_GM17057, B4I5L8)
  an acyl-CoA + a 1,2-diacyl-sn-glycerol = a triacyl-sn-glycerol + CoA [RHEA:10868]
  a long chain fatty alcohol + a fatty acyl-CoA = a long-chain alcohol wax ester + CoA [RHEA:38443]
